Ribosome - Mugil cephalus (flathead mullet)
KEGG pathway mcep03010
Organism: Mugil cephalus (flathead mullet) (Eukaryotes > Animals > Fishes > other Teleostei)
Genes are placed on KEGG's reference pathway by orthology. The organism may not use every step.
Class: Genetic Information Processing > Translation

Genes
  124999009: 5.8S ribosomal RNA [K01986]
  124999132: 5.8S ribosomal RNA [K01986]
  mrpl1 (125011973): large subunit ribosomal protein L1 [K02863]
  mrpl10 (125023044): large subunit ribosomal protein L10 [K02864]
  rpl10a (125023820): large subunit ribosomal protein L10Ae [K02865]
  rpl10 (125014939): large subunit ribosomal protein L10e [K02866]
  mrpl11 (125008369): large subunit ribosomal protein L11 [K02867]
  rpl11 (125019518): large subunit ribosomal protein L11e [K02868]
  rpl12 (125005766): large subunit ribosomal protein L12e [K02870]
  rpl13a (125023673): large subunit ribosomal protein L13Ae [K02872]
  rpl13 (125005928): large subunit ribosomal protein L13e [K02873]
  mrpl14 (125018836): large subunit ribosomal protein L14 [K02874]
  rpl14 (125019427): large subunit ribosomal protein L14e [K02875]
  mrpl15 (124995656): large subunit ribosomal protein L15 [K02876]
  rpl15 (125019601): large subunit ribosomal protein L15e [K02877]
  mrpl16 (125005275): large subunit ribosomal protein L16 [K02878]
  mrpl17 (125016220): large subunit ribosomal protein L17 [K02879]
  mrpl18 (125007949): large subunit ribosomal protein L18 [K02881]
  rpl18a (124999646): large subunit ribosomal protein L18Ae [K02882]
  rpl18 (125016873): large subunit ribosomal protein L18e [K02883]
  rpl19 (124997784): large subunit ribosomal protein L19e [K02885]
  125022193: large subunit ribosomal protein L19e [K02885]
  mrpl2 (125018584): large subunit ribosomal protein L2 [K02886]
  mrpl20 (125007288): large subunit ribosomal protein L20 [K02887]
  mrpl21 (125003727): large subunit ribosomal protein L21 [K02888]
  rpl21 (125024370): large subunit ribosomal protein L21e [K02889]
  mrpl22 (125021147): large subunit ribosomal protein L22 [K02890]
  rpl22l1 (124995389): large subunit ribosomal protein L22e [K02891]
  rpl22 (125006345): large subunit ribosomal protein L22e [K02891]
  mrpl23 (125015241): large subunit ribosomal protein L23 [K02892]
  rpl23a (125021828): large subunit ribosomal protein L23Ae [K02893]
  rpl23 (124998238): large subunit ribosomal protein L23e [K02894]
  mrpl24 (125020506): large subunit ribosomal protein L24 [K02895]
  rsl24d1 (125014742): large subunit ribosomal protein L24e [K02896]
  rpl24 (125017974): large subunit ribosomal protein L24e [K02896]
  rpl26 (125008201): large subunit ribosomal protein L26e [K02898]
  mrpl27 (125022903): large subunit ribosomal protein L27 [K02899]
  rpl27a (125014640): large subunit ribosomal protein L27Ae [K02900]
  rpl27 (124998515): large subunit ribosomal protein L27e [K02901]
  mrpl28 (125013400): large subunit ribosomal protein L28 [K02902]
  rpl28 (124996376): large subunit ribosomal protein L28e [K02903]
  mrpl3 (125020587): large subunit ribosomal protein L3 [K02906]
  mrpl30 (125017988): large subunit ribosomal protein L30 [K02907]
  rpl30 (125019543): large subunit ribosomal protein L30e [K02908]
  rpl31 (125000903): large subunit ribosomal protein L31e [K02910]
  mrpl32 (125016345): large subunit ribosomal protein L32 [K02911]
  rpl32 (125006216): large subunit ribosomal protein L32e [K02912]
  mrpl34 (125010728): large subunit ribosomal protein L34 [K02914]
  rpl34 (125005172): large subunit ribosomal protein L34e [K02915]
  mrpl35 (125023211): large subunit ribosomal protein L35 [K02916]
  rpl35a (125013742): large subunit ribosomal protein L35Ae [K02917]
  rpl35 (125012918): large subunit ribosomal protein L35e [K02918]
  rpl36 (125009681): large subunit ribosomal protein L36e [K02920]
  rpl37a (125010502): large subunit ribosomal protein L37Ae [K02921]
  rpl37 (124996321): large subunit ribosomal protein L37e [K02922]
  rpl3 (124997624): large subunit ribosomal protein L3e [K02925]
  124997865: large subunit ribosomal protein L3e [K02925]
  mrpl4 (125003707): large subunit ribosomal protein L4 [K02926]
  uba52 (125009506): ubiquitin-60S ribosomal protein L40 [K02927]
  rpl36a (125007892): large subunit ribosomal protein L44e [K02929]
  rpl4 (125015167): large subunit ribosomal protein L4e [K02930]
  125009656: large subunit ribosomal protein L5e [K02932]
  rpl5a (125010763): large subunit ribosomal protein L5e [K02932]
  rpl6 (125011709): large subunit ribosomal protein L6e [K02934]
  mrpl12 (124997559): large subunit ribosomal protein L7/L12 [K02935]
  rpl7a (124996998): large subunit ribosomal protein L7Ae [K02936]
  rpl7 (124995978): large subunit ribosomal protein L7e [K02937]
  rpl8 (125018192): large subunit ribosomal protein L8e [K02938]
  mrpl9 (125020140): large subunit ribosomal protein L9 [K02939]
  rpl9 (125003429): large subunit ribosomal protein L9e [K02940]
  rplp0 (125006696): large subunit ribosomal protein LP0 [K02941]
  rplp1 (125019912): large subunit ribosomal protein LP1 [K02942]
  rplp2b (125005418): large subunit ribosomal protein LP2 [K02943]
  rplp2a (125006128): large subunit ribosomal protein LP2 [K02943]
  mrps10 (124999248): small subunit ribosomal protein S10 [K02946]
  rps10 (125006706): small subunit ribosomal protein S10e [K02947]
  mrps11 (125005109): small subunit ribosomal protein S11 [K02948]
  rps11 (124997475): small subunit ribosomal protein S11e [K02949]
  mrps12 (125015688): small subunit ribosomal protein S12 [K02950]
  rps12 (124998947): small subunit ribosomal protein S12e [K02951]
  rps13 (125014975): small subunit ribosomal protein S13e [K02953]
  mrps14 (125010759): small subunit ribosomal protein S14 [K02954]
  rps14 (125021547): small subunit ribosomal protein S14e [K02955]
  mrps15 (125016886): small subunit ribosomal protein S15 [K02956]
  rps15a (125004738): small subunit ribosomal protein S15Ae [K02957]
  rps15 (125010285): small subunit ribosomal protein S15e [K02958]
  mrps16 (125007342): small subunit ribosomal protein S16 [K02959]
  rps16 (124999716): small subunit ribosomal protein S16e [K02960]
  mrps17 (125021125): small subunit ribosomal protein S17 [K02961]
  125005802: small subunit ribosomal protein S17e [K02962]
  zgc:114188 (125015455): small subunit ribosomal protein S17e [K02962]
  mrps18c (124996541): small subunit ribosomal protein S18 [K02963]
  mrps18a (124999373): small subunit ribosomal protein S18 [K02963]
  rps18 (125019776): small subunit ribosomal protein S18e [K02964]
  rps19 (125016888): small subunit ribosomal protein S19e [K02966]
  125020555: small subunit ribosomal protein S19e [K02966]
  mrps2 (124996635): small subunit ribosomal protein S2 [K02967]
  rps20 (124995721): small subunit ribosomal protein S20e [K02969]
  mrps21 (125020588): small subunit ribosomal protein S21 [K02970]
  rps21 (124997701): small subunit ribosomal protein S21e [K02971]
  rps23 (125007317): small subunit ribosomal protein S23e [K02973]
  rps24 (125019263): small subunit ribosomal protein S24e [K02974]
  125006846: small subunit ribosomal protein S26e [K02976]
  rps27a (125018520): ubiquitin-40S ribosomal protein S27a [K02977]
  125009527: small subunit ribosomal protein S27e [K02978]
  rps27l (125015185): small subunit ribosomal protein S27e [K02978]
  rps27.2 (125016775): small subunit ribosomal protein S27e [K02978]
  rps27.1 (125019902): small subunit ribosomal protein S27e [K02978]
  rps28 (125010813): small subunit ribosomal protein S28e [K02979]
  rps2 (124997867): small subunit ribosomal protein S2e [K02981]
  faua (124999351): small subunit ribosomal protein S30e [K02983]
  rps3a (125004394): small subunit ribosomal protein S3Ae [K02984]
  rps3 (125014108): small subunit ribosomal protein S3e [K02985]
  rps4x (124995798): small subunit ribosomal protein S4e [K02987]
  mrps5 (125019124): small subunit ribosomal protein S5 [K02988]
  rps5 (125020436): small subunit ribosomal protein S5e [K02989]
  mrps6 (125019067): small subunit ribosomal protein S6 [K02990]
  rps6 (125003829): 40S ribosomal protein S6 [K02991]
  mrps7 (124997805): small subunit ribosomal protein S7 [K02992]
  rps7 (124998845): small subunit ribosomal protein S7e [K02993]
  rps8a (125011434): small subunit ribosomal protein S8e [K02995]
  mrps9 (125001182): small subunit ribosomal protein S9 [K02996]
  rps9 (125015981): small subunit ribosomal protein S9e [K02997]
  rpsa (124997976): small subunit ribosomal protein SAe [K02998]
  rack1 (125008602): guanine nucleotide-binding protein subunit beta-2-like 1 [K14753]
  mrpl58 (125022566): peptidyl-tRNA hydrolase ICT1 (large subunit ribosomal protein L58) [K15033; EC 3.1.1.29]
  aurkaip1 (125023242): aurora kinase A-interacting protein [K16830]
  mrps22 (125013511): small subunit ribosomal protein S22 [K17401]
  mrps23 (125013239): small subunit ribosomal protein S23 [K17402]
  mrps24 (124996687): small subunit ribosomal protein S24 [K17403]
  mrps25 (125006993): small subunit ribosomal protein S25 [K17404]
  mrps26 (125024088): small subunit ribosomal protein S26 [K17405]
  mrps27 (125012915): small subunit ribosomal protein S27 [K17406]
  mrps28 (125004080): small subunit ribosomal protein S28 [K17407]
  dap3 (125017065): small subunit ribosomal protein S29 [K17408]
  mrps30 (125012010): small subunit ribosomal protein S30 [K17409]
  mrps31 (125021719): small subunit ribosomal protein S31 [K17410]
  mrps33 (125000338): small subunit ribosomal protein S33 [K17411]
  mrps34 (124997810): small subunit ribosomal protein S34 [K17412]
  mrps35 (125015312): small subunit ribosomal protein S35 [K17413]
  kgd4 (125011906): small subunit ribosomal protein S36 [K17414]
  mrpl37 (125010808): large subunit ribosomal protein L37 [K17418]
  mrpl38 (125022199): large subunit ribosomal protein L38 [K17419]
  mrpl39 (125001135): large subunit ribosomal protein L39 [K17420]
  mrpl41 (125011647): large subunit ribosomal protein L41 [K17422]
  mrpl42 (125000374): large subunit ribosomal protein L42 [K17423]
  mrpl43 (125022575): large subunit ribosomal protein L43 [K17424]
  mrpl44 (125013205): large subunit ribosomal protein L44 [K17425; EC 3.1.26.-]
  mrpl46 (125005108): large subunit ribosomal protein L46 [K17427]
  mrpl47 (125008992): large subunit ribosomal protein L47 [K17428]
  mrpl48 (124995557): large subunit ribosomal protein L48 [K17429]
  mrpl49 (125014957): large subunit ribosomal protein L49 [K17430]
  mrpl51 (125016377): large subunit ribosomal protein L51 [K17432]
  mrpl52 (125017057): large subunit ribosomal protein L52 [K17433]
  mrpl54 (125009780): large subunit ribosomal protein L54 [K17435]
  mrpl55 (125009958): large subunit ribosomal protein L55 [K17436]
  ptcd3 (125008676): pentatricopeptide repeat domain-containing protein 3 (small subunit ribosomal protein S39) [K17659]
